A KEGG organism pathway
Organism: Henningerozyma blattae (Eukaryotes > Fungi > Ascomycetes > Saccharomycetes)
Derived from the reference map by orthology, which does not show that the pathway is active here.

[Interactions and regulation (reference wiring, genes placed by orthology)]
* Sirolimus (JAN/USAN/INN) is linked to TBLA0D03670 (relation type not given).
* TBLA0D03670 activates the complex of TBLA0A04160 + TBLA0E03160 + TBLA0H00520/TBLA0H00720.
* The complex of TBLA0A04160 + TBLA0E03160 + TBLA0H00520/TBLA0H00720 induces expression of TBLA0E02090.
* TBLA0B08380/TBLA0A00920 indirectly activates TBLA0I00910.
* TBLA0I00910 activates TBLA0C02940 by phosphorylation.
* TBLA0C02940 activates TBLA0B03990 by phosphorylation.
* TBLA0B03990 activates TBLA0A10420 by phosphorylation.
* TBLA0A10420 indirectly activates TBLA0E02090.
* TBLA0E02100/TBLA0I01680 indirectly inhibits TBLA0D03170.
* TBLA0D03170 indirectly activates TBLA0D05640.
* TBLA0D05640 activates TBLA0H01330 by phosphorylation.
* TBLA0H01330 indirectly activates TBLA0E02460 group (TBLA0E02460, TBLA0A09370, TBLA0A09570, TBLA0C04140).
* TBLA0E02460 group activates TBLA0E02090 by phosphorylation.
* TBLA0F01470 activates TBLA0E02090.
* TBLA0E02090 activates TBLA0I00380.
* TBLA0C04730 activates TBLA0H02850.
* TBLA0H02850 activates TBLA0B02580.
* The complex of TBLA0I03310 + TBLA0E02160 + TBLA0B00510 + TBLA0C03650 activates TBLA0H02850.

[Genes]
* TBLA0D03670 (TBLA_0D03670): hypothetical protein [K07203; EC 2.7.11.1]
* TBLA0A04160 (TBLA_0A04160): hypothetical protein [K11088]
* TBLA0E03160 (TBLA_0E03160): hypothetical protein [K11644]
* TBLA0H00520 (TBLA_0H00520): hypothetical protein [K09243]
* TBLA0H00720 (TBLA_0H00720): hypothetical protein [K09243]
* TBLA0E02090 (TBLA_0E02090): hypothetical protein [K17984]
* TBLA0F01470 (TBLA_0F01470): hypothetical protein [K08955; EC 3.4.24.-]
* TBLA0B08380 (TBLA_0B08380): hypothetical protein [K11244]
* TBLA0A00920 (TBLA_0A00920): hypothetical protein [K11244]
* TBLA0I00910 (TBLA_0I00910): hypothetical protein [K02677; EC 2.7.11.13]
* TBLA0C02940 (TBLA_0C02940): hypothetical protein [K11229; EC 2.7.11.25]
* TBLA0B03990 (TBLA_0B03990): hypothetical protein [K08294; EC 2.7.12.2]
* TBLA0A10420 (TBLA_0A10420): hypothetical protein [K04464; EC 2.7.11.24]
* TBLA0E02100 (TBLA_0E02100): hypothetical protein [K11231; EC 2.7.13.3]
* TBLA0I01680 (TBLA_0I01680): hypothetical protein [K11231; EC 2.7.13.3]
* TBLA0D03170 (TBLA_0D03170): hypothetical protein [K11233]
* TBLA0D05640 (TBLA_0D05640): hypothetical protein [K11227; EC 2.7.12.2]
* TBLA0H01330 (TBLA_0H01330): hypothetical protein [K04441; EC 2.7.11.24]
* TBLA0E02460 (TBLA_0E02460): hypothetical protein [K03097; EC 2.7.11.1]
* TBLA0A09370 (TBLA_0A09370): hypothetical protein [K03097; EC 2.7.11.1]
* TBLA0A09570 (TBLA_0A09570): hypothetical protein [K03115]
* TBLA0C04140 (TBLA_0C04140): hypothetical protein [K03115]
* TBLA0C04730 (TBLA_0C04730): hypothetical protein [K17969]
* TBLA0H02850 (TBLA_0H02850): hypothetical protein [K17065; EC 3.6.5.5]
* TBLA0B02580 (TBLA_0B02580): hypothetical protein [K08330]
* TBLA0I03310 (TBLA_0I03310): hypothetical protein [K17775]
* TBLA0E02160 (TBLA_0E02160): hypothetical protein [K17774]
* TBLA0B00510 (TBLA_0B00510): hypothetical protein [K17765]
* TBLA0C03650 (TBLA_0C03650): hypothetical protein [K17764]
* TBLA0I00380 (TBLA_0I00380): hypothetical protein [K08341]
* TBLA0D02230 (TBLA_0D02230): hypothetical protein [K08269; EC 2.7.11.1]
* TBLA0A08360 (TBLA_0A08360): hypothetical protein [K19717]
* TBLA0I02470 (TBLA_0I02470): hypothetical protein [K19708; EC 3.1.3.16, 3.1.3.43]
* TBLA0H03310 (TBLA_0H03310): hypothetical protein [K00889; EC 2.7.1.68]
* TBLA0E02450 (TBLA_0E02450): hypothetical protein [K02332; EC 2.7.7.7]
* TBLA0J01950 (TBLA_0J01950): hypothetical protein [K17800]
* TBLA0C05410 (TBLA_0C05410): hypothetical protein [K17800]
* TBLA0A04870 (TBLA_0A04870): hypothetical protein [K17800]
* TBLA0B01930 (TBLA_0B01930): hypothetical protein [K11841; EC 3.4.19.12]
* TBLA0F00170 (TBLA_0F00170): hypothetical protein [K19718]

The pathway described above: Mitophagy - yeast - Henningerozyma blattae
KEGG pathway tbl04139
Class: Cellular Processes > Transport and catabolism
